L-arginine biosynthesis in Limimaricola soesokkakensis

Class: Amino-acid biosynthesis. Proteins placed by automatic annotation (unreviewed entries).

Sub-pathway: N(2)-acetyl-L-ornithine from L-glutamate
Step 1 of 4: amino-acid N-acetyltransferase (EC 2.3.1.1); glutamate N-acetyltransferase (EC 2.3.1.35). Genes: argJ (CLV79_101177, A0A1X6YNI9)
  L-glutamate + acetyl-CoA = N-acetyl-L-glutamate + CoA + H(+) [RHEA:24292]
  N(2)-acetyl-L-ornithine + L-glutamate = N-acetyl-L-glutamate + L-ornithine [RHEA:15349]
Step 2 of 4: acetylglutamate kinase (EC 2.7.2.8). Genes: argB (CLV79_101521, A0A1X6YHU9)
  N-acetyl-L-glutamate + ATP = N-acetyl-L-glutamyl 5-phosphate + ADP [RHEA:14629]
Step 3 of 4: N-acetyl-gamma-glutamyl-phosphate reductase (EC 1.2.1.38). Genes: argC (CLV79_102320, A0A1X6YYM4)
  N-acetyl-L-glutamate 5-semialdehyde + phosphate + NADP(+) = N-acetyl-L-glutamyl 5-phosphate + NADPH + H(+) [RHEA:21588]
Step 4 of 4: acetylornithine transaminase (EC 2.6.1.11). Genes: argD (CLV79_102136, A0A1X6YW95)
  N(2)-acetyl-L-ornithine + 2-oxoglutarate = N-acetyl-L-glutamate 5-semialdehyde + L-glutamate [RHEA:18049]

Sub-pathway: carbamoyl phosphate from bicarbonate
Step 1 of 1: carbamoyl-phosphate synthase (glutamine-hydrolyzing) (EC 6.3.5.5). Genes: carA (CLV79_103185, A0A1X6YB33)
  hydrogencarbonate + L-glutamine + 2 ATP + H2O = carbamoyl phosphate + L-glutamate + 2 ADP + phosphate + 2 H(+) [RHEA:18633]
  L-glutamine + H2O = L-glutamate + NH4(+) [RHEA:15889]
Step 1 of 1: carbamoyl-phosphate synthase (glutamine-hydrolyzing) (EC 6.3.5.5); carbamoyl-phosphate synthase (ammonia) (EC 6.3.4.16). Genes: carB (CLV79_102104, A0A1X6YX74)
  hydrogencarbonate + L-glutamine + 2 ATP + H2O = carbamoyl phosphate + L-glutamate + 2 ADP + phosphate + 2 H(+) [RHEA:18633]
  hydrogencarbonate + NH4(+) + 2 ATP = carbamoyl phosphate + 2 ADP + phosphate + 2 H(+) [RHEA:18029]

Sub-pathway: L-arginine from L-ornithine and carbamoyl phosphate
Step 2 of 3: argininosuccinate synthase (EC 6.3.4.5). Genes: argG (CLV79_101211, A0A1X6YQ79)
  L-citrulline + L-aspartate + ATP = 2-(N(omega)-L-arginino)succinate + AMP + diphosphate + H(+) [RHEA:10932]
Step 3 of 3: argininosuccinate lyase (EC 4.3.2.1). Genes: argH (CLV79_10469, A0A1X6Z736)
  2-(N(omega)-L-arginino)succinate = fumarate + L-arginine [RHEA:24020]
